Vesicle trafficking > post-Golgi trafficking > clathrin coated vesicle (CCV) machinery > AP-3 cargo adaptor complex > large subunit delta (AP3D)
Glycine max, MapMan bin assignment (PLAZA 5.0)

Identifier: 22.3.1.4.1
Parent bin: Vesicle trafficking > post-Golgi trafficking > clathrin coated vesicle (CCV) machinery > AP-3 cargo adaptor complex

Genes assigned to this bin (2):
- LOC100815221 (AP-3 complex subunit delta)
- LOC100783052 (AP-3 complex subunit delta)
